Glycine cleavage in Escherichia coli K-12 sub MG1655

Genome GCF_000005845.2 (Gammaproteobacteria); 5 of 5 orthologous groups present.

- GcvP1, Glycine cleavage system protein P (pyridoxal-binding), N-terminal domain (COG0403; EC 1.4.4.2): b2903 (NP_417379.1, 957 aa)
- GcvP2, Glycine cleavage system protein P (pyridoxal-binding), C-terminal domain (COG1003; EC 1.4.4.2): b2903 (NP_417379.1, 957 aa)
- GcvT, Glycine cleavage system protein T (aminomethyltransferase) (COG0404; EC 2.1.2.10): b2905 (NP_417381.1, 364 aa)
- GcvH, Glycine cleavage system protein H (lipoate-binding) (COG0509): b2904 (NP_417380.1, 129 aa)
- Lpd, Dihydrolipoyl dehydrogenase (COG1249; EC 1.8.1.4): b0116 (NP_414658.1, 474 aa), b0304 (NP_414838.2, 441 aa), b3500 (NP_417957.1, 450 aa), b3962 (NP_418397.2, 466 aa)
